# Cell cycle organisation > cytokinesis > cell-plate formation > phragmoplastin-interacting factor (PHIP1)

Organism: Eucalyptus grandis
Source: MapMan bin assignment (PLAZA 5.0)

Genes assigned to this bin (1):
- LOC104454270 (protein gar2)

Identifier: 13.4.2.7
Parent bin: Cell cycle organisation > cytokinesis > cell-plate formation
